Organism: Trochodendron aralioides
Source: MapMan bin assignment (PLAZA 5.0)

Genes assigned to this bin (2):
- TAR376G1176
- TAR381G1444

MapMan bin: RNA biosynthesis > RNA polymerase I-dependent transcription > basal transcription factor (TFIa/RRN3)
Identifier: 15.2.1
Parent bin: RNA biosynthesis > RNA polymerase I-dependent transcription
